Glycerol degradation via glycerol kinase pathway in Alkalispirochaeta americana

Class: Polyol metabolism. Proteins placed by automatic annotation (unreviewed entries).

Sub-pathway: sn-glycerol 3-phosphate from glycerol
Step 1 of 1: glycerol kinase (EC 2.7.1.30). Genes: glpK (SAMN05920897_11560, A0A1N6VRE6)
  glycerol + ATP = sn-glycerol 3-phosphate + ADP + H(+) [RHEA:21644]
